L-tryptophan biosynthesis in Zostera marina

Class: Amino-acid biosynthesis. Proteins placed by automatic annotation (unreviewed entries).

Sub-pathway: L-tryptophan from chorismate
Step 4 of 5: indole-3-glycerol-phosphate synthase (EC 4.1.1.48). Genes: ZOSMA_71G00440 (A0A0K9NSJ9)
  1-(2-carboxyphenylamino)-1-deoxy-D-ribulose 5-phosphate + H(+) = (1S,2R)-1-C-(indol-3-yl)glycerol 3-phosphate + CO2 + H2O [RHEA:23476]
Step 5 of 5: tryptophan synthase (EC 4.2.1.20). Genes: ZOSMA_99G01030 (A0A0K9NJC7), ZOSMA_83G00250 (A0A0K9NLK9), ZOSMA_7G00200 (A0A0K9NMK9)
  (1S,2R)-1-C-(indol-3-yl)glycerol 3-phosphate + L-serine = D-glyceraldehyde 3-phosphate + L-tryptophan + H2O [RHEA:10532]

Not placed at a step:
Other members. Genes: ZOSMA_78G00780 (A0A0K9NQE9), ZOSMA_5G00340 (A0A0K9NU79), ZOSMA_16G00710 (A0A0K9PV70)
